7,8-dihydroneopterin triphosphate biosynthesis in Morganella morganii subsp. morganii KT

Class: Cofactor biosynthesis. Proteins placed by automatic annotation (unreviewed entries).

Sub-pathway: 7,8-dihydroneopterin triphosphate from GTP
Step 1 of 1: GTP cyclohydrolase I (EC 3.5.4.16). Genes: folE (MU9_1461, J7TRM1)
  GTP + H2O = 7,8-dihydroneopterin 3'-triphosphate + formate + H(+) [RHEA:17473]
